# Cell cycle organisation > mitosis and meiosis > chromosome segregation > kinetochore proteins > NDC80 outer kinetochore complex > component SPC25

Organism: Cenchrus purpureus
Source: MapMan bin assignment (PLAZA 5.0)

Genes assigned to this bin (5):
GWHGAORA004670, GWHGAORA004768, GWHGAORA030019, GWHGAORA039638, GWHGAORA046402

Identifier: 13.3.2.3.2.3
Parent bin: Cell cycle organisation > mitosis and meiosis > chromosome segregation > kinetochore proteins > NDC80 outer kinetochore complex
